Pathway: Exopolysaccharide biosynthesis - Sphingobium indicum UT26S
KEGG pathway sjp00543
Organism: Sphingobium indicum UT26S (Prokaryotes > Bacteria > Alphaproteobacteria > Sphingobium)
Derived from the reference map by orthology, which does not show that the pathway is active here.
Class: Metabolism > Glycan biosynthesis and metabolism

Extracellular polysaccharides or exopolysaccharides (EPS) are diverse macromolecules synthesized by microorganisms and secreted into the surrounding environment. Major parts of biofilms for bacterial communities are formed by exopolysaccharides, such as colonic acid, alginate, Psl polysaccharide, poly-N-acetyl-glucosamine and vibrio polysaccharide. Other examples of EPSs include amylovoran and stewartan in plant-pathogenic bacteria, as well as industrially used xanthan.

## Genes
  wcaJ (SJA_C1-15110): putative colanic acid biosynthesis UDP-glucose lipid carrier transferase [K20997]
  SJA_C1-19160: putative sugar transferase [K20997]
  SJA_C2-02220: putative sugar transferase [K20997]
  cysE (SJA_C1-22730): serine O-acetyltransferase [K00640; EC 2.3.1.30]
  cysE (SJA_C1-25770): serine O-acetyltransferase [K00640; EC 2.3.1.30]
  gumH (SJA_C2-01960): xanthan biosynthesis glucuronosyltransferase GumH [K13657; EC 2.4.1.252]
  gumK (SJA_C2-01910): xanthan biosynthesis glucuronosyltransferase GumK [K13659; EC 2.4.1.264]
  SJA_C1-34490: putative acetyltransferase [K13663; EC 2.3.1.-]
  SJA_C2-01930: putative glycosyltransferase [K16555; EC 2.4.-.-]
  SJA_C2-01950: putative glycosyltransferase [K16562; EC 2.4.-.-]
  SJA_C2-01940: putative succinoglycan biosynthesis ketolase [K16563]
